# Fatty acid degradation - Pandoraea fibrosis
KEGG pathway pfib00071
Organism: Pandoraea fibrosis (Prokaryotes > Bacteria > Betaproteobacteria > Pandoraea)
Genes are placed on KEGG's reference pathway by orthology. The organism may not use every step.
Class: Metabolism > Lipid metabolism

[beta-Oxidation (module M00087, complete in this genome)]
(1) Palmitoyl-CoA => trans-Hexadec-2-enoyl-CoA. Palmitoyl-CoA + FAD <=> trans-Hexadec-2-enoyl-CoA + FADH2 (R01279, EC 1.3.8.7, 1.3.99.-). Catalysed by acyl-CoA dehydrogenase: PI93_021210, PI93_021360, PI93_011460, PI93_018375; acyl-CoA dehydrogenase: PI93_014185.
(2) trans-Hexadec-2-enoyl-CoA <=> (S)-3-Hydroxyhexadecanoyl-CoA. (S)-3-Hydroxyhexadecanoyl-CoA <=> trans-Hexadec-2-enoyl-CoA + H2O (R04738, EC 4.2.1.17). Catalysed by enoyl-CoA hydratase: PI93_006160.
(3) (S)-3-Hydroxyhexadecanoyl-CoA <=> 3-Oxopalmitoyl-CoA. (S)-3-Hydroxyhexadecanoyl-CoA + NAD+ <=> 3-Oxopalmitoyl-CoA + NADH + H+ (R04737, EC 1.1.1.35). Catalysed by 3-hydroxyacyl-CoA dehydrogenase: PI93_004010, PI93_014320.
(4) 3-Oxopalmitoyl-CoA <=> Tetradecanoyl-CoA + Acetyl-CoA. Tetradecanoyl-CoA + Acetyl-CoA <=> CoA + 3-Oxopalmitoyl-CoA (R03991, EC 2.3.1.16). Catalysed by acetyl-CoA acyltransferase: PI93_015415, PI93_004015.
(5) Tetradecanoyl-CoA => trans-Tetradec-2-enoyl-CoA. Tetradecanoyl-CoA + FAD <=> trans-Tetradec-2-enoyl-CoA + FADH2 (R03990, EC 1.3.8.7, 1.3.99.-). Catalysed by acyl-CoA dehydrogenase: PI93_021210, PI93_021360, PI93_011460, PI93_018375; acyl-CoA dehydrogenase: PI93_014185.
(6) trans-Tetradec-2-enoyl-CoA <=> (S)-3-Hydroxytetradecanoyl-CoA. (S)-3-Hydroxytetradecanoyl-CoA <=> trans-Tetradec-2-enoyl-CoA + H2O (R04740, EC 4.2.1.17). Catalysed by enoyl-CoA hydratase: PI93_006160.
(7) (S)-3-Hydroxytetradecanoyl-CoA <=> 3-Oxotetradecanoyl-CoA. (S)-3-Hydroxytetradecanoyl-CoA + NAD+ <=> 3-Oxotetradecanoyl-CoA + NADH (R04739, EC 1.1.1.35). Catalysed by 3-hydroxyacyl-CoA dehydrogenase: PI93_004010, PI93_014320.
(8) 3-Oxotetradecanoyl-CoA <=> Lauroyl-CoA + Acetyl-CoA. Lauroyl-CoA + Acetyl-CoA <=> CoA + 3-Oxotetradecanoyl-CoA (R03858, EC 2.3.1.16). Catalysed by acetyl-CoA acyltransferase: PI93_015415, PI93_004015.
(9) Lauroyl-CoA => 2-trans-Dodecenoyl-CoA. Lauroyl-CoA + FAD <=> 2-trans-Dodecenoyl-CoA + FADH2 (R03857, EC 1.3.8.7, 1.3.99.-). Catalysed by acyl-CoA dehydrogenase: PI93_021210, PI93_021360, PI93_011460, PI93_018375; acyl-CoA dehydrogenase: PI93_014185.
(10) 2-trans-Dodecenoyl-CoA <=> (S)-3-Hydroxydodecanoyl-CoA. (S)-3-Hydroxydodecanoyl-CoA <=> 2-trans-Dodecenoyl-CoA + H2O (R04170, EC 4.2.1.17). Catalysed by enoyl-CoA hydratase: PI93_006160.
(11) (S)-3-Hydroxydodecanoyl-CoA <=> 3-Oxododecanoyl-CoA. (S)-3-Hydroxydodecanoyl-CoA + NAD+ <=> 3-Oxododecanoyl-CoA + NADH + H+ (R04741, EC 1.1.1.35). Catalysed by 3-hydroxyacyl-CoA dehydrogenase: PI93_004010, PI93_014320.
(12) 3-Oxododecanoyl-CoA <=> Decanoyl-CoA + Acetyl-CoA. Decanoyl-CoA + Acetyl-CoA <=> CoA + 3-Oxododecanoyl-CoA (R04742, EC 2.3.1.16). Catalysed by acetyl-CoA acyltransferase: PI93_015415, PI93_004015.
(13) Decanoyl-CoA => trans-Dec-2-enoyl-CoA. Decanoyl-CoA + FAD <=> trans-Dec-2-enoyl-CoA + FADH2 (R04754, EC 1.3.8.7, 1.3.99.-). Catalysed by acyl-CoA dehydrogenase: PI93_021210, PI93_021360, PI93_011460, PI93_018375; acyl-CoA dehydrogenase: PI93_014185.
(14) trans-Dec-2-enoyl-CoA <=> (S)-Hydroxydecanoyl-CoA. (S)-Hydroxydecanoyl-CoA <=> trans-Dec-2-enoyl-CoA + H2O (R04744, EC 4.2.1.17). Catalysed by enoyl-CoA hydratase: PI93_006160.
(15) (S)-Hydroxydecanoyl-CoA <=> 3-Oxodecanoyl-CoA. (S)-Hydroxydecanoyl-CoA + NAD+ <=> 3-Oxodecanoyl-CoA + NADH + H+ (R04743, EC 1.1.1.35). Catalysed by 3-hydroxyacyl-CoA dehydrogenase: PI93_004010, PI93_014320.
(16) 3-Oxodecanoyl-CoA <=> Octanoyl-CoA + Acetyl-CoA. Octanoyl-CoA + Acetyl-CoA <=> CoA + 3-Oxodecanoyl-CoA (R03778, EC 2.3.1.16). Catalysed by acetyl-CoA acyltransferase: PI93_015415, PI93_004015.
(17) Octanoyl-CoA => trans-Oct-2-enoyl-CoA. Octanoyl-CoA + FAD <=> trans-Oct-2-enoyl-CoA + FADH2 (R03777, EC 1.3.8.7, 1.3.99.-). Catalysed by acyl-CoA dehydrogenase: PI93_021210, PI93_021360, PI93_011460, PI93_018375; acyl-CoA dehydrogenase: PI93_014185.
(18) trans-Oct-2-enoyl-CoA <=> (S)-3-Hydroxyoctanoyl-CoA. (S)-3-Hydroxyoctanoyl-CoA <=> trans-Oct-2-enoyl-CoA + H2O (R04746, EC 4.2.1.17). Catalysed by enoyl-CoA hydratase: PI93_006160.
(19) (S)-3-Hydroxyoctanoyl-CoA <=> 3-Oxooctanoyl-CoA. (S)-3-Hydroxyoctanoyl-CoA + NAD+ <=> 3-Oxooctanoyl-CoA + NADH + H+ (R04745, EC 1.1.1.35). Catalysed by 3-hydroxyacyl-CoA dehydrogenase: PI93_004010, PI93_014320.
(20) 3-Oxooctanoyl-CoA <=> Hexanoyl-CoA + Acetyl-CoA. Hexanoyl-CoA + Acetyl-CoA <=> CoA + 3-Oxooctanoyl-CoA (R04747, EC 2.3.1.16). Catalysed by acetyl-CoA acyltransferase: PI93_015415, PI93_004015.
(21) Hexanoyl-CoA => trans-Hex-2-enoyl-CoA. Hexanoyl-CoA + FAD <=> trans-Hex-2-enoyl-CoA + FADH2 (R04751, EC 1.3.8.7, 1.3.99.-). Catalysed by acyl-CoA dehydrogenase: PI93_021210, PI93_021360, PI93_011460, PI93_018375; acyl-CoA dehydrogenase: PI93_014185.
(22) trans-Hex-2-enoyl-CoA <=> (S)-Hydroxyhexanoyl-CoA. (S)-Hydroxyhexanoyl-CoA <=> trans-Hex-2-enoyl-CoA + H2O (R04749, EC 4.2.1.17). Catalysed by enoyl-CoA hydratase: PI93_006160.
(23) (S)-Hydroxyhexanoyl-CoA <=> 3-Oxohexanoyl-CoA. (S)-Hydroxyhexanoyl-CoA + NAD+ <=> 3-Oxohexanoyl-CoA + NADH + H+ (R04748, EC 1.1.1.35). Catalysed by 3-hydroxyacyl-CoA dehydrogenase: PI93_004010, PI93_014320.
(24) 3-Oxohexanoyl-CoA <=> Butanoyl-CoA + Acetyl-CoA. Acetyl-CoA + Butanoyl-CoA <=> CoA + 3-Oxohexanoyl-CoA (R01177, EC 2.3.1.16, 2.3.1.9). Catalysed by acetyl-CoA C-acetyltransferase: PI93_013805, PI93_013830, PI93_009360, PI93_001970, PI93_014170; acetyl-CoA acyltransferase: PI93_015415, PI93_004015.
(25) Butanoyl-CoA => Crotonoyl-CoA. Butanoyl-CoA + FAD <=> FADH2 + Crotonoyl-CoA (R01175, EC 1.3.8.7, 1.3.99.-). Catalysed by acyl-CoA dehydrogenase: PI93_021210, PI93_021360, PI93_011460, PI93_018375; acyl-CoA dehydrogenase: PI93_014185.
(26) Crotonoyl-CoA <=> (S)-3-Hydroxybutanoyl-CoA. (S)-3-Hydroxybutanoyl-CoA <=> Crotonoyl-CoA + H2O (R03026, EC 4.2.1.17). Catalysed by enoyl-CoA hydratase: PI93_006160.
(27) (S)-3-Hydroxybutanoyl-CoA <=> Acetoacetyl-CoA. (S)-3-Hydroxybutanoyl-CoA + NAD+ <=> Acetoacetyl-CoA + NADH + H+ (R01975, EC 1.1.1.35). Catalysed by 3-hydroxyacyl-CoA dehydrogenase: PI93_004010, PI93_014320.
(28) Acetoacetyl-CoA <=> Acetyl-CoA. 2 Acetyl-CoA <=> CoA + Acetoacetyl-CoA (R00238, EC 2.3.1.16, 2.3.1.9). Catalysed by acetyl-CoA C-acetyltransferase: PI93_013805, PI93_013830, PI93_009360, PI93_001970, PI93_014170; acetyl-CoA acyltransferase: PI93_015415, PI93_004015.

[Further reactions]
- Hexadecanoic acid <=> Palmitoyl-CoA. ATP + Hexadecanoic acid + CoA <=> AMP + Palmitoyl-CoA + Diphosphate (R01280, EC 6.2.1.3). Catalysed by long-chain-fatty-acid---CoA ligase: PI93_012590, PI93_010295, PI93_014165, PI93_007290, PI93_008535, PI93_003140.
- Glutaryl-CoA => Crotonoyl-CoA. Glutaryl-CoA + FAD <=> FADH2 + Crotonoyl-CoA + CO2 (R02487, EC 1.3.8.6). Catalysed by glutaryl-CoA dehydrogenase: PI93_010165.
- Primary alcohol <=> Aldehyde. Primary alcohol + NAD+ <=> Aldehyde + NADH + H+ (R00623, EC 1.1.1.1). Catalysed by S-(hydroxymethyl)glutathione dehydrogenase / alcohol dehydrogenase: PI93_007475; alcohol dehydrogenase: yiaY (PI93_005710).
- Aldehyde <=> Fatty acid. Aldehyde + NAD+ + H2O <=> Fatty acid + NADH + H+ (R00631, EC 1.2.1.3). Catalysed by aldehyde dehydrogenase (NAD+): PI93_021125, PI93_021620, PI93_004755, PI93_010870, PI93_016285.
- Oxidized rubredoxin => Reduced rubredoxin. 2 Reduced rubredoxin + NAD+ + H+ <=> 2 Oxidized rubredoxin + NADH (R02000, EC 1.18.1.3). Catalysed by 3-phenylpropionate/trans-cinnamate dioxygenase ferredoxin reductase component: PI93_021390, PI93_014665, PI93_011745.

[Modules complete in this genome]
- beta-Oxidation, acyl-CoA synthesis (M00086)
- beta-Oxidation (M00087)
